CHD chromatin remodelers

Organism: Bos taurus
Source: Reactome R-BTA-9937848

Inferred computationally, by protein orthology, from the curated human pathway; names of forms and residue numbers follow that pathway's proteins.

Part of: ATP-dependent chromatin remodelers
Sub-pathways:
- CHD6, CHD7, CHD8, CHD9 subfamily
- CHD1 and CHD2 subfamily
- CHD3, CHD4, CHD5 subfamily

Evidence (PubMed): 7739555, 28977666, 10811623, 28096241, 16372014, 18042460, 25825869, 38971208, 10021337, 38367868, 28512350, 26895424, 34725129, 21623345, 19927129, 21278251, 37190088, 17350655, 22575888, 16263726, 38081975, 20832723

Members (sub-pathways included) (128): A0A3Q1LW99, A0A3Q1M137, A0A3Q1M4Y4, A0A3Q1M7P5, A0A3Q1MEU7, A0A3Q1MJ47, A0A3Q1MW19, A0A3Q1N7K2, A0A452DJK3, ADNP, CBX1, CBX3, CDC73, CDK2AP1, CDK2AP2, CHD1, CHD2, CHD3, CHD4, CHD6, CHD7, CHD8, CHD9, CHERP, CTNNB1, CTR9, DDX46, DHX15, E1B7N8, E1B896, E1B975, E1BAA6, E1BDE9, E1BHK8, E1BHL3, E1BL10, E1BL49, E1BM22, E1BPK0, F1MJU1, F1MRN2, F1N150, F1N6G1, F2Z4E8, F2Z4G5, FAM124B, G3MWH4, G3MXG1, G3MXG7, G3MXL0, G3MXT2, G3MYB1, G3MZR4, G3N011, G3N080, G3N0F3, G3N0L9, G3N1G0, G3N1R5, G3N223, G3N3L9, G5E6I9, G5E6T5, GATAD2A, GATAD2B, H2AC12, H2AC20, H2AC21, H2AC6, H2AJ, H2AZ2, H2B, H2BC13, H2BC26, H3-3A, H4C3, HDAC1, HDAC2, IKZF1, IKZF2, IKZF3, LOC107131750, LOC112442676, LOC115945173, LOC528006, MBD2, MBD3L1, MTA1, MTA2, MTA3, NR2C2, NR2F2, PAF1, PHF5A, PHF6, PUF60, PWWP2B, RBBP4, RBBP7, RBM17, SF3A1, SF3A2, SF3A3, SF3B1, SF3B2, SF3B3, SF3B4, SF3B5, SKIC8, SMNDC1, SNRPA1, SNRPB, SNRPB2, SNRPD1, SNRPD2, SNRPD3, SNRPF, SNRPG, SNRPN, SSRP1, SUPT16H, TCF19, UBE2I, WDR5, ZMYND8, ZNF592, ZNF687, ZNF827